Organism: Fodinibius salinus. Proteins placed by automatic annotation (unreviewed entries).

Sub-pathway: phenylpyruvate from prephenate
Step 1 of 1: prephenate dehydratase (EC 4.2.1.51); chorismate mutase (EC 5.4.99.5). Genes: LX73_1985 (A0A5D3YG17)
  prephenate + H(+) = 3-phenylpyruvate + CO2 + H2O [RHEA:21648]
  chorismate = prephenate [RHEA:13897]

Pathway: L-phenylalanine biosynthesis (amino-acid biosynthesis) in Fodinibius salinus.
